Organism: Rhodosalinus sediminis. Proteins placed by automatic annotation (unreviewed entries).

Sub-pathway: isopentenyl diphosphate from 1-deoxy-D-xylulose 5-phosphate
Step 1 of 6: 1-deoxy-D-xylulose-5-phosphate reductoisomerase (EC 1.1.1.267). Genes: dxr (DRV84_06985, A0A3D9BW70)
  2-C-methyl-D-erythritol 4-phosphate + NADP(+) = 1-deoxy-D-xylulose 5-phosphate + NADPH + H(+) [RHEA:13717]
Step 3 of 6: 4-(cytidine 5'-diphospho)-2-C-methyl-D-erythritol kinase (EC 2.7.1.148). Genes: ispE (DRV84_05300, A0A3D9BWT4)
  4-CDP-2-C-methyl-D-erythritol + ATP = 4-CDP-2-C-methyl-D-erythritol 2-phosphate + ADP + H(+) [RHEA:18437]
Step 4 of 6: 2-C-methyl-D-erythritol 2,4-cyclodiphosphate synthase (EC 4.6.1.12); 2-C-methyl-D-erythritol 4-phosphate cytidylyltransferase (EC 2.7.7.60). Genes: ispDF (DRV84_07100, A0A3D9BVQ8)
  4-CDP-2-C-methyl-D-erythritol 2-phosphate = 2-C-methyl-D-erythritol 2,4-cyclic diphosphate + CMP [RHEA:23864]
  2-C-methyl-D-erythritol 4-phosphate + CTP + H(+) = 4-CDP-2-C-methyl-D-erythritol + diphosphate [RHEA:13429]
Step 5 of 6: (E)-4-hydroxy-3-methylbut-2-enyl-diphosphate synthase (flavodoxin) (EC 1.17.7.3). Genes: ispG (DRV84_08200, A0A3D9BU73)
  (2E)-4-hydroxy-3-methylbut-2-enyl diphosphate + oxidized [flavodoxin] + H2O + 2 H(+) = 2-C-methyl-D-erythritol 2,4-cyclic diphosphate + reduced [flavodoxin] [RHEA:43604]
Step 6 of 6: 4-hydroxy-3-methylbut-2-enyl diphosphate reductase (EC 1.17.7.4). Genes: ispH (DRV84_02945, A0A3D9BYE5)
  dimethylallyl diphosphate + 2 oxidized [2Fe-2S]-[ferredoxin] + H2O = (2E)-4-hydroxy-3-methylbut-2-enyl diphosphate + 2 reduced [2Fe-2S]-[ferredoxin] + 2 H(+) [RHEA:24825]
  isopentenyl diphosphate + 2 oxidized [2Fe-2S]-[ferredoxin] + H2O = (2E)-4-hydroxy-3-methylbut-2-enyl diphosphate + 2 reduced [2Fe-2S]-[ferredoxin] + 2 H(+) [RHEA:24488]

Pathway: isopentenyl diphosphate biosynthesis via DXP pathway (isoprenoid biosynthesis) in Rhodosalinus sediminis.
